Steroid hormone biosynthesis - Gorilla gorilla gorilla (western lowland gorilla) (part 2 of 2)
KEGG pathway ggo00140
Organism: Gorilla gorilla gorilla (western lowland gorilla) (Eukaryotes > Animals > Mammals > Primates)
Genes are placed on KEGG's reference pathway by orthology. The organism may not use every step.

Further reactions:
  Progesterone => 20alpha-Hydroxy-4-pregnen-3-one. 20alpha-Hydroxy-4-pregnen-3-one + NAD+ <=> Progesterone + NADH + H+ (R02207, EC 1.1.1.149). Catalysed by 20alpha/3alpha-hydroxysteroid dehydrogenase / dihydrodiol dehydrogenase: 101146324, 115936027.
  Progesterone => 5alpha-Pregnane-3,20-dione. 5alpha-Pregnane-3,20-dione + NADP+ <=> Progesterone + NADPH + H+ (R02208, EC 1.3.1.22). Catalysed by 3-oxo-5-alpha-steroid 4-dehydrogenase 1: SRD5A1, 101128506; 3-oxo-5-alpha-steroid 4-dehydrogenase 2: SRD5A2; 3-oxo-5-alpha-steroid 4-dehydrogenase 3 / polyprenol reductase: SRD5A3.
  5alpha-Pregnane-3,20-dione => Allopregnanolone. 5alpha-Pregnane-3,20-dione + NADPH + H+ <=> Allopregnanolone + NADP+ (R08957, EC 1.1.1.213). Catalysed by aldo-keto reductase family 1 member C3: AKR1C3, AKR1C8, 101152195.
  Allopregnanolone => 5alpha-Pregnane-3alpha,20alpha-diol. 5alpha-Pregnane-3alpha,20alpha-diol + NADP+ <=> Allopregnanolone + NADPH + H+ (R08959, EC 1.1.1.149). Catalysed by 20alpha/3alpha-hydroxysteroid dehydrogenase / dihydrodiol dehydrogenase: 101146324, 115936027.
  Allopregnanolone => 5alpha-Pregnane-3alpha,17alpha-diol-20-one. Allopregnanolone + [Reduced NADPH---hemoprotein reductase] + Oxygen <=> 5alpha-Pregnane-3alpha,17alpha-diol-20-one + [Oxidized NADPH---hemoprotein reductase] + H2O (R13213, EC 1.14.14.19). Catalysed by steroid 17alpha-monooxygenase / 17alpha-hydroxyprogesterone deacetylase: CYP17A1.
  5alpha-Pregnane-3,20-dione => 5alpha-Pregnan-20alpha-ol-3-one. 5alpha-Pregnan-20alpha-ol-3-one + NADP+ <=> 5alpha-Pregnane-3,20-dione + NADPH + H+ (R08958, EC 1.1.1.149). Catalysed by 20alpha/3alpha-hydroxysteroid dehydrogenase / dihydrodiol dehydrogenase: 101146324, 115936027.
  5alpha-Pregnan-20alpha-ol-3-one => 5alpha-Pregnane-3alpha,20alpha-diol. 5alpha-Pregnan-20alpha-ol-3-one + NADPH + H+ <=> 5alpha-Pregnane-3alpha,20alpha-diol + NADP+ (R08960, EC 1.1.1.213). Catalysed by aldo-keto reductase family 1 member C3: AKR1C3, AKR1C8, 101152195.
  5alpha-Pregnane-3,20-dione => 5alpha-Pregnan-17alpha-ol-3,20-dione. 5alpha-Pregnane-3,20-dione + [Reduced NADPH---hemoprotein reductase] + Oxygen <=> 5alpha-Pregnan-17alpha-ol-3,20-dione + [Oxidized NADPH---hemoprotein reductase] + H2O (R13212, EC 1.14.14.19). Catalysed by steroid 17alpha-monooxygenase / 17alpha-hydroxyprogesterone deacetylase: CYP17A1.
  Progesterone => 20alpha-Hydroxy-4-pregnen-3-one. 20alpha-Hydroxy-4-pregnen-3-one + NADP+ <=> Progesterone + NADPH + H+ (R02209, EC 1.1.1.149). Catalysed by 20alpha/3alpha-hydroxysteroid dehydrogenase / dihydrodiol dehydrogenase: 101146324, 115936027.
  Progesterone <=> 5beta-Pregnane-3,20-dione. 5beta-Pregnane-3,20-dione + Acceptor <=> Progesterone + Reduced acceptor (R02215, EC 1.3.99.6). Catalysed by 3-oxo-5-beta-steroid 4-dehydrogenase: AKR1D1.
  5beta-Pregnane-3,20-dione => Pregnanolone. Pregnanolone + NAD+ <=> 5beta-Pregnane-3,20-dione + NADH + H+ (R04845, EC 1.1.1.50). Catalysed by 3alpha-hydroxysteroid 3-dehydrogenase / chlordecone reductase: 101148343.
  5beta-Pregnane-3,20-dione => Pregnanolone. Pregnanolone + NADP+ <=> 5beta-Pregnane-3,20-dione + NADPH + H+ (R04846, EC 1.1.1.50). Catalysed by 3alpha-hydroxysteroid 3-dehydrogenase / chlordecone reductase: 101148343.
  Progesterone => 11beta-Hydroxyprogesterone. Progesterone + 2 Reduced ferredoxin + Oxygen + 2 H+ <=> 11beta-Hydroxyprogesterone + 2 Oxidized ferredoxin + H2O (R02218, EC 1.14.15.4). Catalysed by steroid 11beta-monooxygenase: CYP11B1; steroid 11beta-monooxygenase / corticosterone 18-monooxygenase: 101142418.
  11beta-Hydroxyprogesterone => Corticosterone. 11beta-Hydroxyprogesterone + [Reduced NADPH---hemoprotein reductase] + Oxygen <=> Corticosterone + [Oxidized NADPH---hemoprotein reductase] + H2O (R03849, EC 1.14.14.16). Catalysed by steroid 21-monooxygenase: 101147473, 109023079.
  Corticosterone => 11-Dehydrocorticosterone. Corticosterone + NAD+ <=> 11-Dehydrocorticosterone + NADH + H+ (R03847, EC 1.1.1.-). Catalysed by corticosteroid 11-beta-dehydrogenase isozyme 2: HSD11B2.
  21-Hydroxy-5beta-pregnane-3,11,20-trione => 3alpha,21-Dihydroxy-5beta-pregnane-11,20-dione. 3alpha,21-Dihydroxy-5beta-pregnane-11,20-dione + NAD+ <=> 21-Hydroxy-5beta-pregnane-3,11,20-trione + NADH + H+ (R04842, EC 1.1.1.50). Catalysed by 3alpha-hydroxysteroid 3-dehydrogenase / chlordecone reductase: 101148343.
  21-Hydroxy-5beta-pregnane-3,11,20-trione => 3alpha,21-Dihydroxy-5beta-pregnane-11,20-dione. 3alpha,21-Dihydroxy-5beta-pregnane-11,20-dione + NADP+ <=> 21-Hydroxy-5beta-pregnane-3,11,20-trione + NADPH + H+ (R04843, EC 1.1.1.50). Catalysed by 3alpha-hydroxysteroid 3-dehydrogenase / chlordecone reductase: 101148343.
  Corticosterone => 11-Dehydrocorticosterone. Corticosterone + NADP+ <=> 11-Dehydrocorticosterone + NADPH + H+ (R03848, EC 1.1.1.146). Catalysed by corticosteroid 11-beta-dehydrogenase isozyme 1: HSD11B1.
  11beta-Hydroxyprogesterone => 21-Deoxycortisol. 21-Deoxycortisol + [Oxidized NADPH---hemoprotein reductase] + H2O <=> 11beta-Hydroxyprogesterone + [Reduced NADPH---hemoprotein reductase] + Oxygen (R04852, EC 1.14.14.19). Catalysed by steroid 17alpha-monooxygenase / 17alpha-hydroxyprogesterone deacetylase: CYP17A1.
  Progesterone => 5beta-Pregnane-3,20-dione. Progesterone + NADPH + H+ <=> 5beta-Pregnane-3,20-dione + NADP+ (R02219, EC 1.3.1.3). Catalysed by 3-oxo-5-beta-steroid 4-dehydrogenase: AKR1D1.
  Dehydroepiandrosterone => Dehydroepiandrosterone sulfate. 3'-Phosphoadenylyl sulfate + Dehydroepiandrosterone <=> Adenosine 3',5'-bisphosphate + Dehydroepiandrosterone sulfate (R03405, EC 2.8.2.2). Catalysed by alcohol sulfotransferase: SULT2B1.
  Dehydroepiandrosterone sulfate => Dehydroepiandrosterone. Dehydroepiandrosterone sulfate + H2O <=> Dehydroepiandrosterone + Sulfate (R03404, EC 3.1.6.2). Catalysed by steryl-sulfatase: STS.
  Dehydroepiandrosterone => Androstenediol. Androstenediol + NAD+ <=> Dehydroepiandrosterone + NADH + H+ (R03406, EC 1.1.1.51). Catalysed by aldo-keto reductase family 1 member C3: AKR1C3, AKR1C8, 101152195.
  Androstenediol => Testosterone. Testosterone + H+ + NADH <=> Androstenediol + NAD+ (R02499, EC 1.1.1.145, 5.3.3.1). Catalysed by 3beta-hydroxy-Delta5-steroid dehydrogenase / steroid Delta-isomerase: HSD3B2, 101141801, 101141070.
  Testosterone => 5beta-Dihydrotestosterone. 5beta-Dihydrotestosterone + NADP+ <=> Testosterone + NADPH + H+ (R02498, EC 1.3.1.3). Catalysed by 3-oxo-5-beta-steroid 4-dehydrogenase: AKR1D1.
  Testosterone => 19-Hydroxytestosterone. Testosterone + [Reduced NADPH---hemoprotein reductase] + Oxygen <=> 19-Hydroxytestosterone + [Oxidized NADPH---hemoprotein reductase] + H2O (R02501, EC 1.14.14.14). Catalysed by aromatase: CYP19A1.
  19-Hydroxytestosterone => 19-Oxotestosterone. 19-Hydroxytestosterone + [Reduced NADPH---hemoprotein reductase] + Oxygen <=> 19-Oxotestosterone + [Oxidized NADPH---hemoprotein reductase] + 2 H2O (R04761, EC 1.14.14.14). Catalysed by aromatase: CYP19A1.
  19-Oxotestosterone => Estradiol-17beta. 19-Oxotestosterone + Oxygen + [Reduced NADPH---hemoprotein reductase] <=> Estradiol-17beta + Formate + [Oxidized NADPH---hemoprotein reductase] + H2O (R03087, EC 1.14.14.14). Catalysed by aromatase: CYP19A1.
  Estradiol-17beta <=> Estrone. Estradiol-17beta + NAD+ <=> Estrone + NADH + H+ (R02352, EC 1.1.1.51, 1.1.1.62). Catalysed by 17beta-estradiol 17-dehydrogenase: HSD17B1, 115934574, 115934588; aldo-keto reductase family 1 member C3: AKR1C3, AKR1C8, 101152195; 17beta-estradiol 17-dehydrogenase / very-long-chain 3-oxoacyl-CoA reductase: HSD17B12; 17beta-estradiol 17-dehydrogenase / 3alpha(17beta)-hydroxysteroid dehydrogenase (NAD+): HSD17B2; 17beta-estradiol 17-dehydrogenase / all-trans-retinol dehydrogenase (NAD+) / 3alpha(17beta)-hydroxysteroid dehydrogenase (NAD+): 101153072; 17beta-estradiol 17-dehydrogenase / 3alpha(17beta)-hydroxysteroid dehydrogenase (NAD+) / 3-oxoacyl-[acyl-carrier protein] reductase alpha subunit: HSD17B8; 17beta-estradiol 17-dehydrogenase / 3beta-hydroxysteroid 3-dehydrogenase: HSD17B7.
  Estrone => 2-Hydroxyestrone. Estrone + H+ + Oxygen + NADH <=> 2-Hydroxyestrone + NAD+ + H2O (R02354, EC 1.14.14.1). Catalysed by cytochrome P450 family 1 subfamily A1: CYP1A1 (101129522).
  2-Hydroxyestrone => 2-Methoxyestrone. 2-Hydroxyestrone + S-Adenosyl-L-methionine <=> 2-Methoxyestrone + S-Adenosyl-L-homocysteine (R04762, EC 2.1.1.6). Catalysed by catechol O-methyltransferase: COMT (101134139).
  2-Methoxyestrone => 2-Methoxyestrone 3-glucuronide. 2-Methoxyestrone + UDP-glucuronate <=> 2-Methoxyestrone 3-glucuronide + UDP (R04353, EC 2.4.1.17). Catalysed by glucuronosyltransferase: UGT1A6, 101135980, UGT2A2, 101135156, UGT2B4, 101140249, 109026641, 101139531, 101140616, UGT2B15, UGT2B17, 115934305, 115934311, 101146232, 101145885.
  Estrone => 2-Hydroxyestrone. Estrone + H+ + Oxygen + NADPH <=> 2-Hydroxyestrone + NADP+ + H2O (R02355, EC 1.14.14.1). Catalysed by cytochrome P450 family 1 subfamily A1: CYP1A1.
  Estrone => 16alpha-Hydroxyestrone. Estrone + H+ + Oxygen + NADPH <=> 16alpha-Hydroxyestrone + NADP+ + H2O (R02356, EC 1.14.14.1, 1.14.14.-). Catalysed by cytochrome P450 family 3 subfamily A4: 101149513; cytochrome P450 family 3 subfamily A5: 101147010.
  Estrone => Estrone glucuronide. Estrone + UDP-glucuronate <=> Estrone glucuronide + UDP (R02358, EC 2.4.1.17). Catalysed by glucuronosyltransferase: UGT1A6, 101135980, UGT2A2, 101135156, UGT2B4, 101140249, 109026641, 101139531, 101140616, UGT2B15, UGT2B17, 115934305, 115934311, 101146232, 101145885.
  Estradiol-17beta <=> Estrone. Estradiol-17beta + NADP+ <=> Estrone + NADPH + H+ (R02353, EC 1.1.1.51, 1.1.1.62). Catalysed by 17beta-estradiol 17-dehydrogenase: HSD17B1, 115934574, 115934588; aldo-keto reductase family 1 member C3: AKR1C3, AKR1C8, 101152195; 17beta-estradiol 17-dehydrogenase / very-long-chain 3-oxoacyl-CoA reductase: HSD17B12; 17beta-estradiol 17-dehydrogenase / 3alpha(17beta)-hydroxysteroid dehydrogenase (NAD+): HSD17B2; 17beta-estradiol 17-dehydrogenase / all-trans-retinol dehydrogenase (NAD+) / 3alpha(17beta)-hydroxysteroid dehydrogenase (NAD+): 101153072; 17beta-estradiol 17-dehydrogenase / 3alpha(17beta)-hydroxysteroid dehydrogenase (NAD+) / 3-oxoacyl-[acyl-carrier protein] reductase alpha subunit: HSD17B8; 17beta-estradiol 17-dehydrogenase / 3beta-hydroxysteroid 3-dehydrogenase: HSD17B7.
  Estradiol-17beta => 2-Hydroxyestradiol. Estradiol-17beta + H+ + Oxygen + NADH <=> 2-Hydroxyestradiol + NAD+ + H2O (R03088, EC 1.14.14.1). Catalysed by cytochrome P450 family 1 subfamily B1: CYP1B1 (101134278).
  2-Hydroxyestradiol => 2-Methoxy-17beta-estradiol. 2-Hydroxyestradiol + S-Adenosyl-L-methionine <=> 2-Methoxy-17beta-estradiol + S-Adenosyl-L-homocysteine (R04764, EC 2.1.1.6). Catalysed by catechol O-methyltransferase: COMT.
  2-Methoxy-17beta-estradiol => 2-Methoxy-estradiol-17beta 3-glucuronide. 2-Methoxy-17beta-estradiol + UDP-glucuronate <=> 2-Methoxy-estradiol-17beta 3-glucuronide + UDP (R04354, EC 2.4.1.17). Catalysed by glucuronosyltransferase: UGT1A6, 101135980, UGT2A2, 101135156, UGT2B4, 101140249, 109026641, 101139531, 101140616, UGT2B15, UGT2B17, 115934305, 115934311, 101146232, 101145885.
  Estradiol-17beta => Estriol. Estradiol-17beta + H+ + Oxygen + NADPH <=> Estriol + NADP+ + H2O (R03089, EC 1.14.14.1). Catalysed by cytochrome P450 family 1 subfamily A1: CYP1A1.
  Estriol <=> 16alpha-Hydroxyestrone. Estriol + NAD+ <=> 16alpha-Hydroxyestrone + NADH + H+ (R04681, EC 1.1.1.62). Catalysed by 17beta-estradiol 17-dehydrogenase: HSD17B1, 115934574, 115934588; 17beta-estradiol 17-dehydrogenase / very-long-chain 3-oxoacyl-CoA reductase: HSD17B12; 17beta-estradiol 17-dehydrogenase / 3alpha(17beta)-hydroxysteroid dehydrogenase (NAD+): HSD17B2; 17beta-estradiol 17-dehydrogenase / all-trans-retinol dehydrogenase (NAD+) / 3alpha(17beta)-hydroxysteroid dehydrogenase (NAD+): 101153072; 17beta-estradiol 17-dehydrogenase / 3alpha(17beta)-hydroxysteroid dehydrogenase (NAD+) / 3-oxoacyl-[acyl-carrier protein] reductase alpha subunit: HSD17B8; 17beta-estradiol 17-dehydrogenase / 3beta-hydroxysteroid 3-dehydrogenase: HSD17B7.
  Estriol <=> 16alpha-Hydroxyestrone. Estriol + NADP+ <=> 16alpha-Hydroxyestrone + NADPH + H+ (R04682, EC 1.1.1.62). Catalysed by 17beta-estradiol 17-dehydrogenase: HSD17B1, 115934574, 115934588; 17beta-estradiol 17-dehydrogenase / very-long-chain 3-oxoacyl-CoA reductase: HSD17B12; 17beta-estradiol 17-dehydrogenase / 3alpha(17beta)-hydroxysteroid dehydrogenase (NAD+): HSD17B2; 17beta-estradiol 17-dehydrogenase / all-trans-retinol dehydrogenase (NAD+) / 3alpha(17beta)-hydroxysteroid dehydrogenase (NAD+): 101153072; 17beta-estradiol 17-dehydrogenase / 3alpha(17beta)-hydroxysteroid dehydrogenase (NAD+) / 3-oxoacyl-[acyl-carrier protein] reductase alpha subunit: HSD17B8; 17beta-estradiol 17-dehydrogenase / 3beta-hydroxysteroid 3-dehydrogenase: HSD17B7.
  Estriol => 16-Glucuronide-estriol. UDP-glucuronate + Estriol <=> UDP + 16-Glucuronide-estriol (R04683, EC 2.4.1.17). Catalysed by glucuronosyltransferase: UGT1A6, 101135980, UGT2A2, 101135156, UGT2B4, 101140249, 109026641, 101139531, 101140616, UGT2B15, UGT2B17, 115934305, 115934311, 101146232, 101145885.
  Estradiol-17beta => 2-Hydroxyestradiol. Estradiol-17beta + H+ + Oxygen + NADPH <=> 2-Hydroxyestradiol + NADP+ + H2O (R03090, EC 1.14.14.1). Catalysed by cytochrome P450 family 1 subfamily B1: CYP1B1.
  Estradiol-17beta => Estradiol-17beta 3-glucuronide. Estradiol-17beta + UDP-glucuronate <=> Estradiol-17beta 3-glucuronide + UDP (R03091, EC 2.4.1.17). Catalysed by glucuronosyltransferase: UGT1A6, 101135980, UGT2A2, 101135156, UGT2B4, 101140249, 109026641, 101139531, 101140616, UGT2B15, UGT2B17, 115934305, 115934311, 101146232, 101145885.
  Testosterone => Testosterone glucuronide. Testosterone + UDP-glucuronate <=> Testosterone glucuronide + UDP (R02502, EC 2.4.1.17). Catalysed by glucuronosyltransferase: UGT1A6, 101135980, UGT2A2, 101135156, UGT2B4, 101140249, 109026641, 101139531, 101140616, UGT2B15, UGT2B17, 115934305, 115934311, 101146232, 101145885.
  Dehydroepiandrosterone => Androstenediol. Androstenediol + NADP+ <=> Dehydroepiandrosterone + NADPH + H+ (R03407, EC 1.1.1.51). Catalysed by aldo-keto reductase family 1 member C3: AKR1C3, AKR1C8, 101152195.
  Dehydroepiandrosterone <=> 16alpha-Hydroxydehydroepiandrosterone. Dehydroepiandrosterone + H+ + Oxygen + NADPH <=> 16alpha-Hydroxydehydroepiandrosterone + NADP+ + H2O (R03408, EC 1.14.14.1, 1.14.14.-). Catalysed by cytochrome P450 family 1 subfamily A1: CYP1A1; cytochrome P450 family 1 subfamily A2: CYP1A2 (101130358); cytochrome P450 family 2 subfamily E1: CYP2E1 (101151246); cytochrome P450 family 3 subfamily A4: 101149513; cytochrome P450 family 3 subfamily A5: 101147010; cytochrome P450 family 3 subfamily A7: 101147362, CYP3A7 (115935323).
  16alpha-Hydroxydehydroepiandrosterone => 16alpha-Hydroxyandrost-4-ene-3,17-dione. 16alpha-Hydroxyandrost-4-ene-3,17-dione + H+ + NADH <=> 16alpha-Hydroxydehydroepiandrosterone + NAD+ (R04678, EC 1.1.1.145, 5.3.3.1). Catalysed by 3beta-hydroxy-Delta5-steroid dehydrogenase / steroid Delta-isomerase: HSD3B2, 101141801, 101141070.
  Dehydroepiandrosterone => 7alpha-Hydroxydehydroepiandrosterone. Dehydroepiandrosterone + Oxygen + [Reduced NADPH---hemoprotein reductase] <=> 7alpha-Hydroxydehydroepiandrosterone + [Oxidized NADPH---hemoprotein reductase] + H2O (R08961, EC 1.14.14.23). Catalysed by cholesterol 7alpha-monooxygenase: CYP7A1 (101132324).
  Aldosterone => 11beta,21-Dihydroxy-3,20-oxo-5beta-pregnan-18-al. 11beta,21-Dihydroxy-3,20-oxo-5beta-pregnan-18-al + NADP+ <=> Aldosterone + NADPH + H+ (R03713, EC 1.3.1.3). Catalysed by 3-oxo-5-beta-steroid 4-dehydrogenase: AKR1D1.
  11beta,21-Dihydroxy-3,20-oxo-5beta-pregnan-18-al => 3alpha,11beta,21-Trihydroxy-20-oxo-5beta-pregnan-18-al. 3alpha,11beta,21-Trihydroxy-20-oxo-5beta-pregnan-18-al + NAD+ <=> 11beta,21-Dihydroxy-3,20-oxo-5beta-pregnan-18-al + NADH + H+ (R04835, EC 1.1.1.50). Catalysed by 3alpha-hydroxysteroid 3-dehydrogenase / chlordecone reductase: 101148343.
  11beta,21-Dihydroxy-3,20-oxo-5beta-pregnan-18-al => 3alpha,11beta,21-Trihydroxy-20-oxo-5beta-pregnan-18-al. 3alpha,11beta,21-Trihydroxy-20-oxo-5beta-pregnan-18-al + NADP+ <=> 11beta,21-Dihydroxy-3,20-oxo-5beta-pregnan-18-al + NADPH + H+ (R04836, EC 1.1.1.50). Catalysed by 3alpha-hydroxysteroid 3-dehydrogenase / chlordecone reductase: 101148343.
  Cortisone => 17alpha,21-Dihydroxy-5beta-pregnane-3,11,20-trione. 17alpha,21-Dihydroxy-5beta-pregnane-3,11,20-trione + NADP+ <=> Cortisone + NADPH + H+ (R02893, EC 1.3.1.3). Catalysed by 3-oxo-5-beta-steroid 4-dehydrogenase: AKR1D1.
  17alpha,21-Dihydroxy-5beta-pregnane-3,11,20-trione => Tetrahydrocortisone. Tetrahydrocortisone + NAD+ <=> 17alpha,21-Dihydroxy-5beta-pregnane-3,11,20-trione + NADH + H+ (R04829, EC 1.1.1.50). Catalysed by 3alpha-hydroxysteroid 3-dehydrogenase / chlordecone reductase: 101148343.
  17alpha,21-Dihydroxy-5beta-pregnane-3,11,20-trione => Tetrahydrocortisone. Tetrahydrocortisone + NADP+ <=> 17alpha,21-Dihydroxy-5beta-pregnane-3,11,20-trione + NADPH + H+ (R04830, EC 1.1.1.50). Catalysed by 3alpha-hydroxysteroid 3-dehydrogenase / chlordecone reductase: 101148343.
  Estrone 3-sulfate => Estrone. 3'-Phosphoadenylyl sulfate + Estrone <=> Adenosine 3',5'-bisphosphate + Estrone 3-sulfate (R02350, EC 2.8.2.4). Catalysed by estrone sulfotransferase: SULT1E1 (101142110).
  11beta,21-Dihydroxy-5beta-pregnane-3,20-dione => Tetrahydrocorticosterone. Tetrahydrocorticosterone + NAD+ <=> 11beta,21-Dihydroxy-5beta-pregnane-3,20-dione + NADH + H+ (R04837, EC 1.1.1.50). Catalysed by 3alpha-hydroxysteroid 3-dehydrogenase / chlordecone reductase: 101148343.
  Tetrahydrocorticosterone => 3alpha,21-Dihydroxy-5beta-pregnane-11,20-dione. Tetrahydrocorticosterone + NADP+ <=> 3alpha,21-Dihydroxy-5beta-pregnane-11,20-dione + NADPH + H+ (R04840, EC 1.1.1.146). Catalysed by corticosteroid 11-beta-dehydrogenase isozyme 1: HSD11B1.
  11beta,21-Dihydroxy-5beta-pregnane-3,20-dione => Tetrahydrocorticosterone. Tetrahydrocorticosterone + NADP+ <=> 11beta,21-Dihydroxy-5beta-pregnane-3,20-dione + NADPH + H+ (R04838, EC 1.1.1.50). Catalysed by 3alpha-hydroxysteroid 3-dehydrogenase / chlordecone reductase: 101148343.

Other genes on the map:
  DHRS11 (101133645): dehydrogenase/reductase SDR family member 11 isoform X1 [K22970; EC 1.1.1.62, 1.1.1.270]

Compounds on the reference map, across all species:
Cholesterol; Androstenedione; Progesterone; Estrone; Androsterone; Testosterone; 5alpha-Androstane-3,17-dione; Cortisol; Cortisone; Estradiol-17beta; 18-Hydroxycorticosterone; 17alpha-Hydroxyprogesterone; Dehydroepiandrosterone; Aldosterone; Pregnenolone; Corticosterone; 4-Methylpentanal; Estradiol-17alpha; Estrone 3-sulfate; 11-Deoxycorticosterone; 5alpha-Pregnane-3,20-dione; 11alpha-Hydroxyprogesterone; 5beta-Androstane-3,17-dione; Androstan-3alpha,17beta-diol; Dihydrotestosterone; 6beta-Hydroxy-17beta-estradiol; 20alpha-Hydroxy-4-pregnen-3-one; Androstenediol; Etiocholanolone; 17alpha,20alpha-Dihydroxypregn-4-en-3-one; Dehydroepiandrosterone sulfate; Testololactone; 17alpha-Hydroxypregnenolone; 16alpha-Hydroxydehydroepiandrosterone; 16alpha-Hydroxyandrost-4-ene-3,17-dione; Estriol; 11beta-Hydroxyandrost-4-ene-3,17-dione; Adrenosterone; 19-Hydroxyandrost-4-ene-3,17-dione; 7alpha-Hydroxytestosterone; 5beta-Dihydrotestosterone; 19-Hydroxytestosterone; 19-Oxotestosterone; 7alpha-Hydroxyandrost-4-ene-3,17-dione; 19-Oxoandrost-4-ene-3,17-dione; 2-Hydroxyestrone; 2-Methoxyestrone; 16alpha-Hydroxyestrone; 2-Hydroxyestradiol; 2-Methoxy-17beta-estradiol; 17alpha,21-Dihydroxy-5beta-pregnane-3,11,20-trione; Tetrahydrocortisone; Dihydrocortisol; Urocortisol; 11beta,21-Dihydroxy-3,20-oxo-5beta-pregnan-18-al; 3alpha,11beta,21-Trihydroxy-20-oxo-5beta-pregnan-18-al; 11beta,21-Dihydroxy-5beta-pregnane-3,20-dione; Tetrahydrocorticosterone; 21-Hydroxy-5beta-pregnane-3,11,20-trione; 3alpha,21-Dihydroxy-5beta-pregnane-11,20-dione; 5beta-Pregnane-3,20-dione; Pregnanolone; Cortolone; Cortol; 3alpha,20alpha,21-Trihydroxy-5beta-pregnan-11-one; Pregnanediol; 21-Hydroxypregnenolone; 17alpha,21-Dihydroxypregnenolone; 11-Deoxycortisol; 11beta,17alpha,21-Trihydroxypregnenolone; 11-Dehydrocorticosterone; 21-Deoxycortisol; 11beta-Hydroxyprogesterone; 17alpha,20alpha-Dihydroxycholesterol; 20alpha-Hydroxycholesterol; 20alpha,22beta-Dihydroxycholesterol; 22(R)-Hydroxycholesterol; Estradiol-17beta 3-glucuronide; 16-Glucuronide-estriol; Estradiol-17beta 3-sulfate; 2-Methoxyestrone 3-sulfate; 2-Methoxyestradiol-17beta 3-sulfate; 2-Methoxy-estradiol-17beta 3-glucuronide; 2-Methoxyestrone 3-glucuronide; Estrone glucuronide; Testosterone glucuronide; Androsterone glucuronide; Etiocholan-3alpha-ol-17-one 3-glucuronide; Allopregnanolone; Allotetrahydrodeoxycorticosterone; 7alpha-Hydroxypregnenolone; Aldosterone hemiacetal; 5alpha-Dihydrodeoxycorticosterone; 5alpha-Pregnan-20alpha-ol-3-one; 5alpha-Pregnane-3alpha,20alpha-diol; Cholesterol sulfate; 3beta-Hydroxypregn-5-en-20-one sulfate; 7alpha-Hydroxydehydroepiandrosterone; 11beta,17beta-Dihydroxy-4-androsten-3-one; 5alpha-Pregnan-17alpha-ol-3,20-dione; 5alpha-Pregnane-3alpha,17alpha-diol-20-one

Modules complete in this genome:
  Steroid hormone biosynthesis, cholesterol => pregnenolone => progesterone (M00107)
  C21-Steroid hormone biosynthesis, progesterone => corticosterone/aldosterone (M00108)
  C21-Steroid hormone biosynthesis, progesterone => cortisol/cortisone (M00109)
  C19/C18-Steroid hormone biosynthesis, pregnenolone => androstenedione => estrone (M00110)
  C19-Steroid hormone biosynthesis (androgen backdoor pathway), pregnenolone => androsterone => dihydrotestosterone (M00977)
  C19-Steroid hormone biosynthesis, pregnenolone => testosterone => dihydrotestosterone (M00976)

Related pathways:
  Steroid biosynthesis
